Membrane Lipid Metabolism in Thermodesulfobacterium geofontis OPF15
Subsystem of EMBL GEMs Thermodesulfobacterium geofontis OPF15, a genome-scale metabolic model of Thermodesulfobacterium geofontis OPF15. It holds 31 reactions and 5 genes.
The model file names no subsystems; reactions are grouped by the subsystem or pathway that their identifiers have in BiGG, VMH, KEGG or MetaCyc, so a group may be only a fragment of its pathway.

- Butanoyl-CoA + Flavin adenine dinucleotide oxidized <=> Crotonoyl-CoA + Flavin adenine dinucleotide reduced in the cytosol. Acyl-CoA dehydrogenase (butanoyl-CoA) (EC 1.3.99.3), no gene assigned.
- Flavin adenine dinucleotide oxidized + Hexanoyl-CoA (n-C6:0CoA) <=> Flavin adenine dinucleotide reduced + Trans-Hex-2-enoyl-CoA in the cytosol. Acyl-CoA dehydrogenase (hexanoyl-CoA) (EC 1.3.99.3), no gene assigned.
- Decanoyl-CoA (n-C10:0CoA) + Flavin adenine dinucleotide oxidized <=> Trans-Dec-2-enoyl-CoA + Flavin adenine dinucleotide reduced in the cytosol. Acyl-CoA dehydrogenase (decanoyl-CoA) (EC 1.3.99.3), no gene assigned.
- Tetradecenoyl-CoA (n-C14:1CoA) <=> Trans-Tetradec-2-enoyl-CoA in the cytosol. 3-cis-2-trans-enoyl-CoA isomerase (EC 5.3.3.8), encoded by WP_013910244.1.
- (S)-3-Hydroxytetradecanoyl-CoA <=> H2O + Trans-Tetradec-2-enoyl-CoA in the cytosol. 3-hydroxyacyl-CoA dehydratase (3-hydroxytetradecanoyl-CoA) (EC 4.2.1.74), no gene assigned.
- Hexadecenoyl-CoA (n-C16:1CoA) <=> Trans-Hexadec-2-enoyl-CoA in the cytosol. 3-cis-2-trans-enoyl-CoA isomerase (EC 5.3.3.8), encoded by WP_013910244.1.
- Flavin adenine dinucleotide oxidized + Palmitoyl-CoA (n-C16:0CoA) <=> Flavin adenine dinucleotide reduced + Trans-Hexadec-2-enoyl-CoA in the cytosol. Acyl-CoA dehydrogenase (hexadecanoyl-CoA) (EC 1.3.99.3), no gene assigned.
- Octadecenoyl-CoA (n-C18:1CoA) <=> Trans-Octadec-2-enoyl-CoA in the cytosol. 3-cis-2-trans-enoyl-CoA isomerase (EC 5.3.3.8), encoded by WP_013910244.1.
- (S)-3-Hydroxyoctadecanoyl-CoA <=> H2O + Trans-Octadec-2-enoyl-CoA in the cytosol. 3-hydroxyacyl-CoA dehydratase (3-hydroxyoctadecanoyl-CoA) (EC 4.2.1.134), no gene assigned.
- (S)-3-Hydroxydodecanoyl-CoA + Nicotinamide adenine dinucleotide => 3-Oxododecanoyl-CoA + H+ + Nicotinamide adenine dinucleotide - reduced in the cytosol. 3-hydroxyacyl-CoA dehydrogenase (3-oxododecanoyl-CoA) (EC 1.1.1.35), encoded by WP_013910244.1.
- (S)-3-Hydroxytetradecanoyl-CoA + Nicotinamide adenine dinucleotide => 3-Oxotetradecanoyl-CoA + H+ + Nicotinamide adenine dinucleotide - reduced in the cytosol. 3-hydroxyacyl-CoA dehydrogenase (3-oxotetradecanoyl-CoA) (EC 1.1.1.35), encoded by WP_013910244.1.
- 3-Oxooctadecanoyl-CoA + Coenzyme A <=> Acetyl-CoA + Palmitoyl-CoA (n-C16:0CoA) in the cytosol. Acetyl-CoA acyltransferase (hexadecanoyl-CoA), (r), no gene assigned.
- Acetyl-CoA + ATP + Bicarbonate => ADP + H+ + Malonyl-CoA + Phosphate in the cytosol. Acetyl-CoA carboxylase (EC 6.4.1.2), no gene assigned.
- Acyl carrier protein + Malonyl-CoA <=> Coenzyme A + Malonyl-[acyl-carrier protein] in the cytosol. Malonyl-CoA-ACP transacylase (EC 2.3.1.86), encoded by WP_013909476.1 or (WP_013908833.1 and WP_013909476.1).
- Acetoacetyl-ACP + 16 H+ + 5 Malonyl-[acyl-carrier protein] + 11 Nicotinamide adenine dinucleotide phosphate - reduced => 5 Acyl carrier protein + 5 CO2 + 6 H2O + 11 Nicotinamide adenine dinucleotide phosphate + Cis-tetradec-7-enoyl-[acyl-carrier protein] (n-C14:1) in the cytosol. Fatty acid biosynthesis (n-C14:1), no gene assigned.
- Acyl carrier protein + Acetyl-CoA <=> Acetyl-ACP + Coenzyme A in the cytosol. Acetyl-CoA ACP transacylase (EC 2.3.1.86), encoded by WP_013908832.1 or WP_013908901.1.
- Acetyl-ACP + H+ + Malonyl-[acyl-carrier protein] => Acyl carrier protein + Acetoacetyl-ACP + CO2 in the cytosol. Beta-ketoacyl-ACP synthase (EC 2.3.1.86), encoded by WP_013908832.1 or WP_013908901.1.
- Acetyl-CoA + H+ + Malonyl-[acyl-carrier protein] => Acetoacetyl-ACP + CO2 + Coenzyme A in the cytosol. Beta-ketoacyl-ACP synthase (2) (EC 2.3.1.180), encoded by WP_013908832.1 or WP_013908901.1.
- H+ + Malonyl-[acyl-carrier protein] => Acetyl-ACP + CO2 in the cytosol. Malonyl-ACP decarboxylase (EC 4.1.1.87), encoded by WP_013908832.1 or WP_013908901.1.
- Acetoacetyl-CoA + H+ + Nicotinamide adenine dinucleotide - reduced <=> (S)-3-Hydroxybutanoyl-CoA + Nicotinamide adenine dinucleotide in the cytosol. 3-hydroxyacyl-CoA dehydrogenase (acetoacetyl-CoA) (EC 1.1.1.35), no gene assigned.
- (S)-3-Hydroxybutanoyl-CoA + Nicotinamide adenine dinucleotide => Acetoacetyl-CoA + H+ + Nicotinamide adenine dinucleotide - reduced in the cytosol. 3-hydroxyacyl-CoA dehydrogenase (acetoacetyl-CoA) (EC 1.1.1.35), encoded by WP_013910244.1.
- 3-Oxohexanoyl-CoA + H+ + Nicotinamide adenine dinucleotide - reduced <=> (S)-3-Hydroxyhexanoyl-CoA + Nicotinamide adenine dinucleotide in the cytosol. 3-hydroxyacyl-CoA dehydrogenase (3-oxohexanoyl-CoA) (EC 1.1.1.35), no gene assigned.
- (S)-3-Hydroxyhexanoyl-CoA + Nicotinamide adenine dinucleotide => 3-Oxohexanoyl-CoA + H+ + Nicotinamide adenine dinucleotide - reduced in the cytosol. 3-hydroxyacyl-CoA dehydrogenase (3-oxohexanoyl-CoA) (EC 1.1.1.35), encoded by WP_013910244.1.
- 3-Oxooctanoyl-CoA + H+ + Nicotinamide adenine dinucleotide - reduced <=> (S)-3-Hydroxyoctanoyl-CoA + Nicotinamide adenine dinucleotide in the cytosol. 3-hydroxyacyl-CoA dehydrogenase (3-oxooctanoyl-CoA) (EC 1.1.1.35), no gene assigned.
- (S)-3-Hydroxyoctanoyl-CoA + Nicotinamide adenine dinucleotide => 3-Oxooctanoyl-CoA + H+ + Nicotinamide adenine dinucleotide - reduced in the cytosol. 3-hydroxyacyl-CoA dehydrogenase (3-oxooctanoyl-CoA) (EC 1.1.1.35), encoded by WP_013910244.1.
- 3-Oxodecanoyl-CoA + H+ + Nicotinamide adenine dinucleotide - reduced <=> (S)-3-Hydroxydecanoyl-CoA + Nicotinamide adenine dinucleotide in the cytosol. 3-hydroxyacyl-CoA dehydrogenase (3-oxodecanoyl-CoA) (EC 1.1.1.35), no gene assigned.
- (S)-3-Hydroxydecanoyl-CoA + Nicotinamide adenine dinucleotide => 3-Oxodecanoyl-CoA + H+ + Nicotinamide adenine dinucleotide - reduced in the cytosol. 3-hydroxyacyl-CoA dehydrogenase (3-oxodecanoyl-CoA) (EC 1.1.1.35), encoded by WP_013910244.1.
- 3-Oxohexadecanoyl-CoA + H+ + Nicotinamide adenine dinucleotide - reduced <=> (S)-3-Hydroxyhexadecanoyl-CoA + Nicotinamide adenine dinucleotide in the cytosol. 3-hydroxyacyl-CoA dehydrogenase (3-oxohexadecanoyl-CoA) (EC 1.1.1.35), no gene assigned.
- (S)-3-Hydroxyhexadecanoyl-CoA + Nicotinamide adenine dinucleotide => 3-Oxohexadecanoyl-CoA + H+ + Nicotinamide adenine dinucleotide - reduced in the cytosol. 3-hydroxyacyl-CoA dehydrogenase (3-oxohexadecanoyl-CoA) (EC 1.1.1.35), encoded by WP_013910244.1.
- 3-Oxooctadecanoyl-CoA + H+ + Nicotinamide adenine dinucleotide - reduced <=> (S)-3-Hydroxyoctadecanoyl-CoA + Nicotinamide adenine dinucleotide in the cytosol. 3-hydroxyacyl-CoA dehydrogenase (3-oxooctadecanoyl-CoA), peroxisomal (EC 1.1.1.35), no gene assigned.
- (S)-3-Hydroxyoctadecanoyl-CoA + Nicotinamide adenine dinucleotide => 3-Oxooctadecanoyl-CoA + H+ + Nicotinamide adenine dinucleotide - reduced in the cytosol. 3-hydroxyacyl-CoA dehydrogenase (3-oxooctadecanoyl-CoA) (EC 1.1.1.35), encoded by WP_013910244.1.